L-serine biosynthesis I

Organism: Kalanchoe laxiflora
Source: KlaxifloraCyc enzyme list, placed on PMN pathways by enzyme name (computationally predicted pathway/genome database)

Reaction steps:
1. 3-phospho-D-glycerate + NAD+ <=> H+ + 3-phosphooxypyruvate + NADH (EC 1.1.1.95; PGLYCDEHYDROG-RXN)
   enzyme: D-3-phosphoglycerate dehydrogenase, encoded by Kalax.0773s0030, Kalax.0016s0231, Kalax.0235s0019, Kalax.0022s0157, Kalax.0038s0100, Kalax.0061s0041, Kalax.0190s0037, Kalax.0280s0005
2. L-glutamate + 3-phosphooxypyruvate <=> O-phospho-L-serine + 2-oxoglutarate (EC 2.6.1.52; PSERTRANSAM-RXN)
   enzyme: 3-phosphoserine aminotransferase, encoded by Kalax.0462s0012, Kalax.0082s0082, Kalax.1072s0006, Kalax.0019s0141
3. O-phospho-L-serine + H2O => L-serine + phosphate (EC 3.1.3.3; RXN0-5114; location: periplasm (sensu Gram-negative Bacteria), cytosol)
   no enzyme is linked to this step in the database

Genes (12): Kalax.0773s0030, Kalax.0016s0231, Kalax.0235s0019, Kalax.0022s0157, Kalax.0038s0100, Kalax.0061s0041, Kalax.0190s0037, Kalax.0280s0005, Kalax.0462s0012, Kalax.0082s0082, Kalax.1072s0006, Kalax.0019s0141

Identifier: SERSYN-PWY
Pathway class: L-serine Biosynthesis
Linked pathways: 3-phospho-D-glycerate -> glycolysis I (from glucose 6-phosphate); L-serine -> L-tryptophan biosynthesis -> glycine biosynthesis I -> L-cysteine biosynthesis I; 3-phospho-D-glycerate -> Glycolysis
Evidence in the reference record: experimental

Summary (from the reference record of this pathway):
Serine biosynthesis in plants proceeds by two pathways, the so called phosphorylated pathway and the glycolate pathway. In the phosphorylated pathway (depicted here), serine is derived from 3-phosphoglycerate, an intermediate of glycolysis. This pathway also operates in bacteria, yeast, and animals. In the glycolate pathway, which is part of photorespiration (photorespiration), serine is derived from glycolate via glycine. The glycolate pathway dominates in the photosynthetic tissues. Most of the serine produced in this pathway continues with the photorespiration pathway and is returned to Calvin cycle via hydroxypyruvate and glycerate. The phosphorylated pathway is thought to contribute to serine biosynthesis in the dark and in non-photosynthetic tissues. Genes of the phosphorylated pathway are upregulated by high salinity, flood and cold. It indicates that the phosphorylated pathway is also important in supplying serine under environmental stresses.
